Organism: Rattus norvegicus
Category: Metabolite Pathway / Metabolic
Propagated by homology from PW000151

Reactions and transport:
1. NAD + NADPH => NADH + NADP; enzyme: NAD(P) transhydrogenase, mitochondrial (Nnt); EC 1.6.1.2; in Mitochondrion
2. NAD + Adenosine triphosphate => Adenosine diphosphate + NADP; enzyme: NAD kinase (Nadk); EC 2.7.1.23; in Cytosol
3. Niacinamide + S-Adenosylmethionine => S-Adenosylhomocysteine + 1-Methylnicotinamide; enzyme: Phenylethanolamine N-methyltransferase (Pnmt); EC 2.1.1.1; in Cytosol
4. Oxygen + 1-Methylnicotinamide + Water => N1-Methyl-2-pyridone-5-carboxamide + Hydrogen peroxide; enzyme: Aldehyde oxidase 1 (Aox1); in Cytosol
5. Oxygen + 1-Methylnicotinamide + Water => Hydrogen peroxide + N1-Methyl-4-pyridone-3-carboxamide; enzyme: Aldehyde oxidase 1 (Aox1); in Cytosol
6. Niacinamide + Ribose-1-arsenate => Phosphoric acid + Nicotinamide riboside; enzyme: Purine nucleoside phosphorylase (Pnp); EC 2.4.2.1; in Cytosol
7. Phosphate + Nicotinamide riboside => Nicotinamide ribotide + Water; enzyme: Cytosolic purine 5'-nucleotidase (Nt5dc2); EC 3.1.3.5; in Cytosol
8. Phosphate + Adenosine diphosphate ribose + Niacinamide <=> NADP + Water; enzyme: ADP-ribosyl cyclase/cyclic ADP-ribose hydrolase 2 (Bst1); EC 3.2.2.6; in Cytosol
9. Adenosine diphosphate ribose + Niacinamide <=> NAD + Water; enzyme: ADP-ribosyl cyclase/cyclic ADP-ribose hydrolase 2 (Bst1); EC 3.2.2.6; in Cytosol
10. Water + NAD => Nicotinamide ribotide + Adenosine monophosphate; enzyme: Nudix (Nucleoside diphosphate linked moiety X)-type motif 12 (Predicted) (Nudt12); EC 3.6.1.22; in Peroxisome
11. NAD + Water <=> Nicotinamide ribotide + Adenosine monophosphate; enzyme: Ectonucleotide pyrophosphatase/phosphodiesterase family member 1 (Enpp1); in Cytosol
12. NAD + Pyrophosphate => Nicotinamide ribotide + Adenosine triphosphate; enzyme: Nicotinamide/nicotinic acid mononucleotide adenylyltransferase 2 (Nmnat2); in Cytosol
13. Phosphoric acid + Nicotinate D-ribonucleoside => Nicotinic acid + Hydrogen Ion + Ribose 1-phosphate; enzyme: Purine nucleoside phosphorylase (Pnp); EC 2.4.2.1; in Cytosol
14. Adenosine triphosphate + L-Glutamine + Nicotinic acid adenine dinucleotide + Water => NAD + Adenosine monophosphate + Pyrophosphate + L-Glutamic acid; enzyme: Glutamine-dependent NAD(+) synthetase (Nadsyn1); EC 6.3.5.1; in Cytosol
15. Phosphoribosyl pyrophosphate + Niacinamide <=> Nicotinamide ribotide + Pyrophosphate; enzyme: Nicotinamide phosphoribosyltransferase (Nampt); EC 2.4.2.12; in Cytosol
16. Nicotinic acid adenine dinucleotide + Water => Nicotinic acid mononucleotide + Adenosine monophosphate; enzyme: Nudix (Nucleoside diphosphate linked moiety X)-type motif 12 (Predicted) (Nudt12); EC 3.6.1.22; in Cytosol
17. Nicotinic acid mononucleotide + Adenosine triphosphate => Pyrophosphate + Nicotinic acid adenine dinucleotide; enzyme: Nicotinamide/nicotinic acid mononucleotide adenylyltransferase 2 (Nmnat2); in Cytosol
18. Nicotinic acid adenine dinucleotide + Water => 2 Nicotinic acid mononucleotide; enzyme: Nudix (Nucleoside diphosphate linked moiety X)-type motif 12 (Predicted) (Nudt12); EC 3.6.1.22; in Cytosol
19. Nicotinic acid mononucleotide + Water => Phosphate + Nicotinate D-ribonucleoside; enzyme: Cytosolic purine 5'-nucleotidase (Nt5dc2); EC 3.1.3.5; in Cytosol
20. Adenosine triphosphate + Nicotinate D-ribonucleoside => Nicotinic acid mononucleotide + Adenosine diphosphate; enzyme: Nicotinamide riboside kinase 1 (Nmrk1); in Cytosol
21. Nicotinic acid mononucleotide + Pyrophosphate + Carbon dioxide => Phosphoribosyl pyrophosphate + Quinolinic acid; enzyme: Nicotinate-nucleotide pyrophosphorylase [carboxylating] (Qprt); EC 2.4.2.19; in Cytosol

Linked pathways:
Tryptophan Metabolism (SMP0000063) via Quinolinic acid

Proteins:
5'-nucleotidase domain-containing protein 2 (Nt5dc2, Q5M7U9); Purine nucleoside phosphorylase (Pnp, A6KEC5); Phenylethanolamine N-methyltransferase (Pnmt, P10937); Ectonucleotide pyrophosphatase/phosphodiesterase family member 1 (Enpp1, Q920C8); Aldehyde oxidase 1 (Aox1, Q9R240); Nudix (Nucleoside diphosphate linked moiety X)-type motif 12 (Predicted) (Nudt12, D4A2H8); Nicotinamide/nicotinic acid mononucleotide adenylyltransferase 2 (Nmnat2, Q0HA29); ADP-ribosyl cyclase/cyclic ADP-ribose hydrolase 2 (Bst1, Q63072); NAD kinase (Nadk, F7EXV6); Nicotinamide riboside kinase 1 (Nmrk1, Q6AY91); Nicotinamide nucleotide transhydrogenase (Nnt, Q5BJZ3); Nicotinate-nucleotide pyrophosphorylase [carboxylating] (Qprt, Q5I0M2); Glutamine-dependent NAD(+) synthetase (Nadsyn1, Q812E8); Nicotinamide phosphoribosyltransferase (Nampt, Q2VT47)

Metabolites:
1-Methylnicotinamide; Adenosine diphosphate; Adenosine diphosphate ribose; Adenosine monophosphate; Adenosine triphosphate; Carbon dioxide; Hydrogen Ion; Hydrogen peroxide; L-Glutamic acid; L-Glutamine; N1-Methyl-2-pyridone-5-carboxamide; N1-Methyl-4-pyridone-3-carboxamide; NAD; NADH; NADP; NADPH; Niacinamide; Nicotinamide riboside; Nicotinamide ribotide; Nicotinate D-ribonucleoside; Nicotinic acid; Nicotinic acid adenine dinucleotide; Nicotinic acid mononucleotide; Oxygen; Phosphate; Phosphoribosyl pyrophosphate; Phosphoric acid; Pyrophosphate; Quinolinic acid; Ribose 1-phosphate; Ribose-1-arsenate; S-Adenosylhomocysteine; S-Adenosylmethionine; Water

Description:
Nicotinate (niacin) and nicotinamide - more commonly known as vitamin B3 - are precursors of the coenzymes nicotinamide-adenine dinucleotide (NAD+) and nicotinamide-adenine dinucleotide phosphate (NADP+). NAD+ synthesis occurs either de novo from amino acids, or a salvage pathway from nicotinamide. Most organisms use the de novo pathway whereas the savage pathway is only typically found in mammals. The specifics of the de novo pathway varies between organisms, but most begin by forming quinolinic acid (QA) from tryptophan (Trp) in animals, or aspartic acid in some bacteria (intestinal microflora) and plants. Nicotinate-nucleotide pyrophosphorylase converts QA into nicotinic acid mononucleotide (NaMN) by transfering a phosphoribose group. Nicotinamide mononucleotide adenylyltransferase then transfers an adenylate group to form nicotinic acid adenine dinucleotide (NaAD). Lastly, the nicotinic acid group is amidated to form a nicotinamide group, resulting in a molecule of nicotinamide adenine dinucleotide (NAD). Additionally, NAD can be phosphorylated to form NADP. The salvage pathway involves recycling nicotinamide and nicotinamide-containing molecules such as nicotinamide riboside. The precursors are fed into the NAD+ biosynthetic pathwaythrough adenylation and phosphoribosylation reactions. These compounds can be found in the diet, where the mixture of nicotinic acid and nicotinamide are called vitamin B3 or niacin. These compounds are also produced within the body when the nicotinamide group is released from NAD+ in ADP-ribose transfer reactions.

References:
PMID 7931317, PMID 7558218, PMID 2575695, PMID 9920943, PMID 9224775, PMID 17353002, PMID 19343716, PMID 15326124, PMID 15489334, PMID 12782293, PMID 16901503, PMID 8522202

Pathway: Nicotinate and Nicotinamide Metabolism (SMP0087334, PW088353)